Pathway: Peroxisome - Vescimonas fastidiosa
KEGG pathway vfa04146
Organism: Vescimonas fastidiosa (Prokaryotes > Bacteria > Clostridia > Vescimonas)
Projected from a reference pathway through KEGG orthologs, so not all of it need apply to this organism.
Class: Cellular Processes > Transport and catabolism

Genes:
* MM35RIKEN_13780: long-chain-fatty-acid--CoA ligase [K01897; EC 6.2.1.3]
* MM35RIKEN_11970: isocitrate dehydrogenase [K00031; EC 1.1.1.42]
* sodA (MM35RIKEN_12440): superoxide dismutase [Mn] [K04564; EC 1.15.1.1]
